Target: Bard1
Organism: Mus musculus (translated from human by orthology)
Evidence: text mining, prediction, high-throughput screens or automatic expansion of pathway diagrams; not curated as such by hand
Identifier: O70445
Protein name: BRCA1-associated RING domain protein 1

Text-mined or predicted regulation:
- Nr1h3 (Oxysterols receptor LXR-alpha) induces transcription of Bard1 [ExTRI; PMID 19164445]
- Transcription factors without a cited paper, each regulates transcription of Bard1: Ets1, Foxa1, Foxp1, Stat1, Tfap2c [PAZAR, DoRothEA confidence D]; Fli1, Myc [RegNetwork, TRED, DoRothEA confidence D]; Mef2c [ReMap, DoRothEA confidence D]; Runx1 [HOCOMOCO, JASPAR, PAZAR, DoRothEA confidence C]